Organism: Elaeis guineensis
Source: MapMan bin assignment (PLAZA 5.0)

Genes assigned to this bin (1):
- p5.00_sc00069_p0030

MapMan bin: Multi-process regulation > circadian clock system > evening element regulation > Evening Complex (EC) > component LUX
Identifier: 27.1.6.3.1
Parent bin: Multi-process regulation > circadian clock system > evening element regulation > Evening Complex (EC)
